# Multi-process regulation > phosphatidylinositol and inositol phosphate system > degradation > SAC phosphoinositide phosphatase activities > SAC-group-II  phosphoinositide 3-/4-phosphatase

Organism: Arabidopsis thaliana
Source: MapMan bin assignment (MapMan store resource 532)

Genes assigned to this bin (3):
- SAC8 (SAC domain-containing protein 8)
- RHD4 (Phosphoinositide phosphatase family protein)
- ATSAC1B (Phosphoinositide phosphatase family protein)

Identifier: 27.6.2.6.2
Parent bin: Multi-process regulation > phosphatidylinositol and inositol phosphate system > degradation > SAC phosphoinositide phosphatase activities
